DTTP biosynthesis in Parahaemophilus pittmaniae

Class: Pyrimidine metabolism. Proteins placed by automatic annotation (unreviewed entries).

Member: thymidylate synthase (EC 2.1.1.45). Genes: thyA (NCTC13335_00135, A0A377IVL3)
  dUMP + (6R)-5,10-methylene-5,6,7,8-tetrahydrofolate = 7,8-dihydrofolate + dTMP [RHEA:12104]
